# Phytohormone action > ethylene

Organism: Brassica oleracea
Source: MapMan bin assignment (PLAZA 5.0)

Phytohormone action > ethylene > biosynthesis (29):
BolC5t29864H BolC9t57910H BolC5t29100H BolC3t18251H BolC9t54884H BolC3t16057H BolC8t50317H BolC4t26793H BolC8t50086H BolC3t15692H BolC8t52317H BolC4t24396H BolC7t45963H BolC8t51812H BolC3t14892H BolC2t12497H BolC2t09479H BolC6t38269H BolC4t22546H BolC7t45072H BolC1t02130H BolC1t00141H BolC5t28842H BolC3t20153H BolC7t45174H
BolC7t40638H BolC9t56371H BolC8t51221H BolC9t53967H

Phytohormone action > ethylene > perception and signal transduction (41):
BolC1t02887H BolC1t04038H BolC1t04303H BolC1t05740H BolC2t06388H BolC2t07097H BolC2t11558H BolC3t12722H BolC3t13022H BolC3t15131H BolC3t15289H BolC3t15553H BolC3t17417H BolC3t18365H BolC3t19940H BolC3t21325H BolC4t21674H BolC4t21898H BolC4t22127H BolC4t25723H BolC4t26905H BolC4t27072H BolC4t28387H BolC4t28589H BolC5t29029H
BolC5t30482H BolC5t33063H BolC6t37809H BolC6t38403H BolC6t38500H BolC6t39056H BolC6t39823H BolC7t46253H BolC8t46901H BolC8t49430H BolC8t51089H BolC8t51406H BolC9t53606H BolC9t58357H BolC9t60054H BolC9t60082H

Identifier: 11.5
Parent bin: Phytohormone action
Child terms with annotated genes: Phytohormone action > ethylene > biosynthesis (29); Phytohormone action > ethylene > perception and signal transduction (41)
